MapMan bin: RNA biosynthesis > RNA polymerase II-dependent transcription > transcription co-activation > MEDIATOR complex > other components > component MED26
Species: Durio zibethinus
Database: MapMan bin assignment (PLAZA 5.0)
Identifier: 15.3.4.4.5.2
Parent bin: RNA biosynthesis > RNA polymerase II-dependent transcription > transcription co-activation > MEDIATOR complex > other components

Genes assigned to this bin (2):
- Duzib128G0587
- Duzib106G0075
